Foxf1
Organism: Rattus norvegicus (translated from human by orthology)
Identifier: M0R8R8

Regulation collected from pathway and interaction resources:
Foxm1 acts on Foxf1 [SPIKE; PMID 15817462]
Signalling regulators without a cited paper, each activates Foxf1: A0A8I6A6S0 [PhosphoNetworks, Wang]
Gli2 induces transcription of Foxf1 [GEREDB, SIGNOR, TRRUST, DoRothEA confidence D; PMID 19049965, 19360354, 23034409]
Foxm1 induces transcription of Foxf1 [ExTRI, NTNU.Curated, TFe, DoRothEA confidence A; PMID 21199796]
Hoxa13 induces transcription of Foxf1 [ExTRI, NTNU.Curated; PMID 18483557]